# Protein export - Xenia sp. Carnegie-2017 (soft corals)
KEGG pathway xen03060
Organism: Xenia sp. Carnegie-2017 (soft corals) (Eukaryotes > Animals > other Eumetazoa > Cnidarians)
The steps and any description are KEGG's general ones. This genome's genes are matched to them by orthology.
Only part of this genome's gene assignments is listed here.
Class: Genetic Information Processing > Folding, sorting and degradation

[Genes]
- 124441463: ATPase ASNA1 homolog [K01551; EC 7.3.2.7, 7.3.-.-]
- 124441747: ATPase ASNA1 homolog [K01551; EC 7.3.2.7, 7.3.-.-]
- 124452508: signal recognition particle subunit SRP14 [K03104]
- 124433656: signal recognition particle subunit SRP19 [K03105]
- 124452534: signal recognition particle subunit SRP54 [K03106; EC 3.6.5.4]
- 124448257: signal recognition particle subunit SRP68 [K03107]
- 124443891: signal recognition particle subunit SRP72 [K03108]
- 124456403: signal recognition particle subunit SRP9 [K03109]
- 124437134: YidC/Oxa1 family membrane protein insertase [K03217]
- 124452974: protein transport protein Sec61 subunit beta-like [K09481]
- 124439244: LOW QUALITY PROTEIN: endoplasmic reticulum chaperone BiP-like [K09490; EC 5.6.1.10]
- 124443197: translocation protein SEC63 homolog [K09540]
- 124434164: mitochondrial inner membrane protease subunit 2 [K09648; EC 3.4.21.-]
- 124445904: protein transport protein Sec61 subunit alpha [K10956]
- 124443934: signal recognition particle receptor subunit beta [K12272]
- 124444998: translocation protein SEC62-like isoform X1 [K12275]
- 124439676: signal peptidase complex subunit 2 [K12947; EC 3.4.-.-]
- 124446830: signal peptidase complex subunit 3 [K12948; EC 3.4.-.-]
- 124445808: signal recognition particle receptor subunit alpha [K13431]
- 124440850: small glutamine-rich tetratricopeptide repeat-containing protein beta-like [K16365]
- 124441082: guided entry of tail-anchored proteins factor 1-like isoform X1 [K22384]
- 124449772: Golgi to ER traffic protein 4 homolog [K23387]
- 124438497: large proline-rich protein BAG6 [K23390]
- 124437367: SRP-independent targeting protein 2 [K27164]
